# Glycine, serine and threonine metabolism - Pseudomonas atacamensis
KEGG pathway pata00260
Organism: Pseudomonas atacamensis (Prokaryotes > Bacteria > other Gammaproteobacteria > Pseudomonas)
Genes are placed on KEGG's reference pathway by orthology. The organism may not use every step.
Only part of this genome's gene assignments is listed here.
Class: Metabolism > Amino acid metabolism

[Betaine degradation, bacteria, betaine => pyruvate (module M00975, complete in this genome)]
Step 1: Betaine => N,N-Dimethylglycine. Betaine + NADH + H+ + Oxygen <=> N,N-Dimethylglycine + NAD+ + Formaldehyde + H2O (R13016, EC 1.14.13.251). Catalysed by glycine betaine monooxygenase A: gbcA (JWU58_02950); glycine betaine monooxygenase B: gbcB (JWU58_02955).
Step 2: N,N-Dimethylglycine => Sarcosine. N,N-Dimethylglycine + 2 Oxidized ferredoxin + H2O <=> Sarcosine + Formaldehyde + 2 Reduced ferredoxin + 2 H+ (R13028, EC 1.5.7.3). Catalysed by N,N-dimethylglycine/sarcosine dehydrogenase: dgcA (JWU58_02930); N,N-dimethylglycine/sarcosine dehydrogenase ferredoxin subunit: dgcB (JWU58_02935).
Step 3: Sarcosine => Glycine. Sarcosine + H2O + Oxygen <=> Glycine + Formaldehyde + Hydrogen peroxide (R00610, EC 1.5.3.1). Catalysed by sarcosine oxidase, subunit gamma: soxG (JWU58_02995). Alternatively: Sarcosine + Tetrahydrofolate + Oxygen <=> Glycine + 5,10-Methylenetetrahydrofolate + Hydrogen peroxide (R12967, EC 1.5.3.24). Catalysed by sarcosine oxidase, subunit gamma: soxG. Alternatively: Sarcosine + 2 Oxidized ferredoxin + H2O <=> Glycine + Formaldehyde + 2 Reduced ferredoxin + 2 H+ (R13029, EC 1.5.7.3). Catalysed by N,N-dimethylglycine/sarcosine dehydrogenase: dgcA; N,N-dimethylglycine/sarcosine dehydrogenase ferredoxin subunit: dgcB.
Step 4: Glycine <=> L-Serine. Reaction R00945.
Step 5: L-Serine => Pyruvate. L-Serine <=> Pyruvate + Ammonia (R00220, EC 4.3.1.17, 4.3.1.19). Catalysed by L-serine dehydratase: JWU58_02865; threonine dehydratase: ilvA (JWU58_02175), ilvA (JWU58_12710).

[Serine biosynthesis, glycerate-3P => serine (module M00020, complete in this genome)]
Step 1: 3-Phospho-D-glycerate <=> 3-Phosphonooxypyruvate. 3-Phospho-D-glycerate + NAD+ <=> 3-Phosphonooxypyruvate + NADH + H+ (R01513, EC 1.1.1.95). Catalysed by D-3-phosphoglycerate dehydrogenase / 2-oxoglutarate reductase: serA (JWU58_02145).
Step 2: 3-Phosphonooxypyruvate <=> O-Phospho-L-serine. O-Phospho-L-serine + 2-Oxoglutarate <=> 3-Phosphonooxypyruvate + L-Glutamate (R04173, EC 2.6.1.52). Catalysed by phosphoserine aminotransferase: serC (JWU58_08530).
Step 3: O-Phospho-L-serine => L-Serine. O-Phospho-L-serine + H2O <=> L-Serine + Orthophosphate (R00582, EC 3.1.3.3). Catalysed by phosphoserine phosphatase: serB (JWU58_24885); phosphoserine / homoserine phosphotransferase: thrH (JWU58_18550).

[Glycine cleavage system (module M00621, partly present)]
Step 1: Glycine + Lipoylprotein => [Protein]-S8-aminomethyldihydrolipoyllysine + CO2. Reaction R03425.
Step 2: [Protein]-S8-aminomethyldihydrolipoyllysine + Tetrahydrofolate <=> Dihydrolipoylprotein + 5,10-Methylenetetrahydrofolate + Ammonia (R04125, EC 2.1.2.10). Catalysed by glycine cleavage system T protein (aminomethyltransferase): gcvT (JWU58_01965), gcvT (JWU58_07010).
Step 3: Dihydrolipoylprotein => Lipoylprotein. Dihydrolipoylprotein + NAD+ <=> Lipoylprotein + NADH + H+ (R03815, EC 1.8.1.4). Catalysed by dihydrolipoyl dehydrogenase: lpdA (JWU58_00785), lpdA (JWU58_11090), lpdA (JWU58_19590).
Step 4: From the substrate of step 2: Glycine + Tetrahydrofolate => Ammonia + 5,10-Methylenetetrahydrofolate. Glycine + Tetrahydrofolate + NAD+ <=> 5,10-Methylenetetrahydrofolate + Ammonia + CO2 + NADH + H+ (R01221, EC 1.4.1.27). Catalysed by dihydrolipoyl dehydrogenase: lpdA; glycine cleavage system T protein (aminomethyltransferase): gcvT; glycine cleavage system H protein: gcvH (JWU58_01970), gcvH (JWU58_07025).

[Further reactions]
  4-Phospho-L-aspartate => L-Aspartate 4-semialdehyde. L-Aspartate 4-semialdehyde + Orthophosphate + NADP+ <=> 4-Phospho-L-aspartate + NADPH + H+ (R02291, EC 1.2.1.11). Catalysed by aspartate-semialdehyde dehydrogenase: asd (JWU58_17850).
  L-Homoserine => O-Phospho-L-homoserine. ATP + L-Homoserine <=> ADP + O-Phospho-L-homoserine (R01771, EC 2.7.1.39). Catalysed by phosphoserine / homoserine phosphotransferase: thrH.
  L-Serine + L-Homocysteine => L-Cystathionine. L-Serine + L-Homocysteine <=> L-Cystathionine + H2O (R01290, EC 4.2.1.22). Catalysed by cystathionine beta-synthase: JWU58_11955.
  Choline => Betaine aldehyde. Choline + Acceptor <=> Betaine aldehyde + Reduced acceptor (R01025, EC 1.1.99.1). Catalysed by choline dehydrogenase: betA (JWU58_02830).
  L-Threonine <=> Glycine. L-Threonine <=> Glycine + Acetaldehyde (R00751, EC 4.1.2.48). Catalysed by threonine aldolase: JWU58_02965.
  Aminoacetone => Methylglyoxal. Aminoacetone + H2O + Oxygen <=> Methylglyoxal + Ammonia + Hydrogen peroxide (R02529, EC 1.4.3.4). Catalysed by monoamine oxidase: JWU58_02635.
  Glycine <=> L-Allothreonine. L-Allothreonine <=> Glycine + Acetaldehyde (R06171, EC 4.1.2.48). Catalysed by threonine aldolase: JWU58_02965.
  L-Threonine => 2-Oxobutanoate. L-Threonine <=> 2-Oxobutanoate + Ammonia (R00996, EC 4.3.1.19). Catalysed by threonine dehydratase: ilvA.
  L-Serine => L-Cysteine. L-Serine + Hydrogen sulfide <=> L-Cysteine + H2O (R00891, EC 4.2.1.22). Catalysed by cystathionine beta-synthase: JWU58_11955.
  L-Serine => Phosphatidylserine. CDP-diacylglycerol + L-Serine <=> CMP + Phosphatidylserine (R01800, EC 2.7.8.8). Catalysed by CDP-diacylglycerol---serine O-phosphatidyltransferase: pssA (JWU58_13705); CDP-diacylglycerol---serine O-phosphatidyltransferase: pssA (JWU58_05105).
  L-Serine => L-Tryptophan. L-Serine + Indoleglycerol phosphate <=> L-Tryptophan + D-Glyceraldehyde 3-phosphate + H2O (R02722, EC 4.2.1.20). Catalysed by tryptophan synthase beta chain: trpB (JWU58_00070).
  D-Glycerate <=> Hydroxypyruvate. D-Glycerate + NAD+ <=> Hydroxypyruvate + NADH + H+ (R01388, EC 1.1.1.81). Catalysed by glyoxylate/hydroxypyruvate/2-ketogluconate reductase: JWU58_22855.
  D-Glycerate <=> Hydroxypyruvate. D-Glycerate + NADP+ <=> Hydroxypyruvate + NADPH + H+ (R01392, EC 1.1.1.79, 1.1.1.81). Catalysed by glyoxylate/hydroxypyruvate/2-ketogluconate reductase: JWU58_22855.

[Modules complete in this genome]
  Serine biosynthesis, glycerate-3P => serine (M00020)
  Betaine degradation, bacteria, betaine => pyruvate (M00975)
